Organism: Rattus norvegicus (translated from human by orthology)
Evidence: text mining, prediction, high-throughput screens or automatic expansion of pathway diagrams; not curated as such by hand

Text-mined or predicted regulation:
1. Transcription factors without a cited paper, each regulates transcription of [this gene product]: A0A8I5ZMQ8, A6IHU9, Esr1, Mitf, Prdm14 [PAZAR, DoRothEA confidence D]; A6IXY6, A6K7B1, A6KID6, Ep300, Fosl2, Foxa1, Hnf4g, Jund, Rxra, Sp1, Tbp [ENCODE-distal]; Ets1 [ARACNe-GTEx, PAZAR, DoRothEA confidence D]; Hnf4a [ENCODE-distal, PAZAR, DoRothEA confidence D]; Irf1 [HOCOMOCO, JASPAR, ReMap, DoRothEA confidence C]; Irf2 [ARACNe-GTEx, HOCOMOCO, JASPAR, ReMap, DoRothEA confidence B]

Target: LOC120093819
Identifier: A0A8I6G5V5